Organism: Eucalyptus grandis
Source: MapMan bin assignment (PLAZA 5.0)

Genes assigned to this bin (2):
- Eucgr.C03640
- LOC104452576 (tRNA-specific adenosine deaminase TAD3)

MapMan bin: RNA processing > RNA modification > adenosine deamination > TAD2-TAD3 tRNA adenosine deaminase complex > component TAD3
Identifier: 16.5.1.2.2
Parent bin: RNA processing > RNA modification > adenosine deamination > TAD2-TAD3 tRNA adenosine deaminase complex
